Chloroalkane and chloroalkene degradation - Thermobifida alba
KEGG pathway talx00625
Organism: Thermobifida alba (Prokaryotes > Bacteria > Actinomycetota > Thermobifida)
Projected from a reference pathway through KEGG orthologs, so not all of it need apply to this organism.
Only part of this genome's gene assignments is listed here.
Class: Metabolism > Xenobiotics biodegradation and metabolism

Reactions:
- Chloroacetaldehyde => Chloroacetic acid. Chloroacetaldehyde + NAD+ + H2O <=> Chloroacetic acid + NADH + H+ (R05286, EC 1.2.1.3). Catalysed by aldehyde dehydrogenase (NAD+): FOF52_03460.
- trans-3-Chloro-2-propene-1-ol => trans-3-Chloroallyl aldehyde. trans-3-Chloro-2-propene-1-ol + NAD+ <=> trans-3-Chloroallyl aldehyde + NADH + H+ (R05233, EC 1.1.1.1). Catalysed by S-(hydroxymethyl)glutathione dehydrogenase / alcohol dehydrogenase: FOF52_03370.
- trans-3-Chloroallyl aldehyde => trans-3-Chloroacrylic acid. trans-3-Chloroallyl aldehyde + H2O <=> trans-3-Chloroacrylic acid + 2 H+ (R05237, EC 1.2.1.3). Catalysed by aldehyde dehydrogenase (NAD+): FOF52_03460.
- cis-3-Chloro-2-propene-1-ol => cis-3-Chloroallyl aldehyde. cis-3-Chloro-2-propene-1-ol + NAD+ <=> cis-3-Chloroallyl aldehyde + NADH + H+ (R05234, EC 1.1.1.1). Catalysed by S-(hydroxymethyl)glutathione dehydrogenase / alcohol dehydrogenase: FOF52_03370.
- cis-3-Chloroallyl aldehyde => cis-3-Chloroacrylic acid. cis-3-Chloroallyl aldehyde + H2O <=> cis-3-Chloroacrylic acid + 2 H+ (R05238, EC 1.2.1.3). Catalysed by aldehyde dehydrogenase (NAD+): FOF52_03460.
